Retinol dehydrogenase 11 (DeHydrogenases, Short chain, dhs-22, UniProt Q9XVS9)

Organism: Caenorhabditis elegans

Reactions catalysed:
11-cis-Retinaldehyde + NADP => 11-cis-Retinol + NADPH
Vitamin A + NADP => Retinal + NADPH
9-cis-Retinol + NADP => 9-cis-Retinal + NADPH
9-cis-Retinol + NADP <=> 9-cis-Retinal + NADPH